A KEGG organism pathway
Organism: Leptonychotes weddellii (Weddell seal) (Eukaryotes > Animals > Mammals > Carnivora)
Derived from the reference map by orthology, which does not show that the pathway is active here.

[Interactions and regulation (reference wiring, genes placed by orthology)]
  PRNP changes state to PRNP.
  PRNP binds NCAM2/115941587 [NCAM] and LAMC1.
  PRNP activates STIP1 and FYN.
  PRNP indirectly activates SOD1.
  PRNP indirectly inhibits BAX.
  STIP1 activates 3',5'-Cyclic AMP.
  3',5'-Cyclic AMP activates PRKACB/PRKACA.
  PRNP binds HSPA5.
  Calcium cation activates PPP3CC group (PPP3CC, PPP3CB, PPP3CA, PPP3R2, PPP3R1).
  PPP3CC group activates BAD by dephosphorylation.
  PRNP inhibits HSPA5.
  PRNP indirectly activates RYR1/RYR2/RYR3 and ITPR1/ITPR2/ITPR3.
  HSPA5 inhibits EIF2AK3.
  EIF2AK3 activates EIF2S1.
  EIF2S1 activates ATF4.
  ATF4 induces expression of DDIT3.
  102743671 [CASP12] activates CASP3.
  PRNP inhibits CACNA1D/CACNA1F/CACNA1S.
  PRNP inhibits the complex of PSMA6 group (PSMA6, PSMA2, PSMA4, PSMA7, PSMA8, PSMA5, PSMA1, PSMA3, PSMB6, PSMB7, PSMB3, PSMB2, PSMB5, PSMB1, PSMB4, 102735057 [PSMA1], 102750967 [PSMB7], 102729420 [PSMB5]) + PSMC2 group (PSMC2, PSMC1, PSMC4, PSMC6, PSMC3, PSMC5, PSMD2, PSMD1, PSMD3, PSMD9, PSMD12, PSMD11, PSMD6, PSMD7, PSMD13, PSMD4, PSMD14, PSMD8, ADRM1, SEM1, 102733587 [PSMC6], 102730851 [PSMC3], 102738844 [PSMC3], 102737946 [PSMD12]).
  APAF1 activates CASP9.
  CASP9 activates CASP3.
  CYCS/102725978 [CYC]/102726669 [CYC] activates CASP9.
  PRNP changes state to PRNP.
  PRNP changes state to PRNP.
  PRNP indirectly activates NOTCH1.
  PRNP activates CAV1/CAV2/CAV3.
  CAV1/CAV2/CAV3 activates FYN.
  FYN activates PIK3CB group (PIK3CB, PIK3CD, PIK3CA, PIK3R2, PIK3R3, PIK3R1).
  PIK3CB group activates PRKCD/102730196 [PRKCD].
  PRKCD/102730196 [PRKCD] activates the complex of CYBB + CYBA + NCF1 + NCF2 + RAC1/RAC2 + NCF4.
  The complex of CYBB + CYBA + NCF1 + NCF2 + RAC1/RAC2 + NCF4 activates MAPK1/MAPK3.
  The complex of CYBB + CYBA + NCF1 + NCF2 + RAC1/RAC2 + NCF4 activates Hydrogen peroxide/Superoxide.
  MAPK1/MAPK3 activates CREB1 group (CREB1, ATF2, ATF4, CREB3L2, CREB3, CREB3L4, CREB3L3, CREB3L1, ATF6B).
  CREB1 group induces expression of EGR1.
  EGR1 induces expression of CCL5.
  PRNP activates GSK3B and CSNK2A2 group (CSNK2A2, CSNK2A1, CSNK2B, 102750498 [CSNK2A]).
  CSNK2A2 group inhibits KIF5A group (KIF5A, KIF5C, KIF5B, KLC3, KLC2, KLC4, KLC1) by phosphorylation.
  GSK3B inhibits KIF5A group by phosphorylation.

[Genes]
  SDHA (102741714): succinate dehydrogenase [ubiquinone] flavoprotein subunit, mitochondrial [K00234; EC 1.3.5.1]
  SDHB (102748861): succinate dehydrogenase [ubiquinone] iron-sulfur subunit, mitochondrial [K00235; EC 1.3.5.1]
  102727267: succinate dehydrogenase cytochrome b560 subunit, mitochondrial-like [K00236]
  SDHC (102736830): succinate dehydrogenase cytochrome b560 subunit, mitochondrial isoform X1 [K00236]
  SDHD (102741370): succinate dehydrogenase [ubiquinone] cytochrome b small subunit, mitochondrial isoform X1 [K00237]
  UQCRFS1 (102733727): cytochrome b-c1 complex subunit Rieske, mitochondrial [K00411; EC 7.1.1.8]
  CYTB (4355831): cytochrome b [K00412]
  CYC1 (102743128): cytochrome c1, heme protein, mitochondrial [K00413]
  UQCRC1 (102730420): cytochrome b-c1 complex subunit 1, mitochondrial isoform X1 [K00414]
  UQCRC2 (102744846): cytochrome b-c1 complex subunit 2, mitochondrial [K00415]
  102735630: cytochrome b-c1 complex subunit 6, mitochondrial [K00416]
  115939220: cytochrome b-c1 complex subunit 6, mitochondrial-like [K00416]
  102737931: cytochrome b-c1 complex subunit 7 [K00417]
  102738291: LOW QUALITY PROTEIN: cytochrome b-c1 complex subunit 7-like [K00417]
  UQCRQ (102748757): cytochrome b-c1 complex subunit 8 [K00418]
  UQCR10 (102750828): cytochrome b-c1 complex subunit 9 [K00419]
  UQCR11 (102731913): cytochrome b-c1 complex subunit 10 [K00420]
  PIK3CB (102738988): phosphatidylinositol 4,5-bisphosphate 3-kinase catalytic subunit beta isoform isoform X1 [K00922; EC 2.7.1.153]
  PIK3CD (102743753): phosphatidylinositol 4,5-bisphosphate 3-kinase catalytic subunit delta isoform isoform X4 [K00922; EC 2.7.1.153]
  PIK3CA (102749194): phosphatidylinositol 4,5-bisphosphate 3-kinase catalytic subunit alpha isoform [K00922; EC 2.7.1.153]
  APAF1 (102729908): apoptotic protease-activating factor 1 [K02084]
  ATP8 (4355827): ATP synthase F0 subunit 8 [K02125]
  ATP6 (4355826): ATP synthase F0 subunit 6 [K02126]
  ATP5PB (102741667): ATP synthase F(0) complex subunit B1, mitochondrial [K02127]
  102749655: ATP synthase F(0) complex subunit B1, mitochondrial-like [K02127]
  ATP5MC1 (102737210): ATP synthase F(0) complex subunit C1, mitochondrial [K02128]
  102738284: ATP synthase F(0) complex subunit C2, mitochondrial [K02128]
  ATP5MC2 (102738632): ATP synthase F(0) complex subunit C2, mitochondrial isoform X1 [K02128]
  ATP5MC3 (102748087): ATP synthase F(0) complex subunit C3, mitochondrial [K02128]
  102726045: ATP synthase-coupling factor 6, mitochondrial-like [K02131]
  102729055: ATP synthase-coupling factor 6, mitochondrial-like [K02131]
  102733178: ATP synthase-coupling factor 6, mitochondrial-like [K02131]
  102733434: ATP synthase-coupling factor 6, mitochondrial-like [K02131]
  102742800: ATP synthase-coupling factor 6, mitochondrial-like [K02131]
  102744084: ATP synthase-coupling factor 6, mitochondrial-like [K02131]
  102745046: ATP synthase-coupling factor 6, mitochondrial-like [K02131]
  ATP5PF (102746118): ATP synthase-coupling factor 6, mitochondrial [K02131]
  102726356: LOW QUALITY PROTEIN: ATP synthase subunit alpha, mitochondrial-like [K02132]
  ATP5F1B (102740273): ATP synthase subunit beta, mitochondrial [K02133; EC 7.1.2.2]
  ATP5F1D (102731891): ATP synthase subunit delta, mitochondrial [K02134]
  102737722: LOW QUALITY PROTEIN: ATP synthase subunit epsilon, mitochondrial-like [K02135]
  ATP5F1E (102743740): ATP synthase subunit epsilon, mitochondrial [K02135]
  ATP5F1C (102737409): ATP synthase subunit gamma, mitochondrial isoform X1 [K02136]
  102744842: LOW QUALITY PROTEIN: ATP synthase subunit gamma, mitochondrial-like [K02136]
  ATP5PO (102747804): ATP synthase subunit O, mitochondrial [K02137]
  ATP5PO (102749060): ATP synthase subunit O, mitochondrial [K02137]
  ATP5PD (102732723): ATP synthase subunit d, mitochondrial [K02138]
  BAD (102728568): bcl2-associated agonist of cell death [K02158]
  BAX (102729504): apoptosis regulator BAX-like isoform X1 [K02159]
  CASP3 (102735000): caspase-3 isoform X1 [K02187; EC 3.4.22.56]
  COX1 (4355828): cytochrome c oxidase subunit I [K02256; EC 7.1.1.9]
  COX2 (4355829): cytochrome c oxidase subunit II [K02261]
  COX3 (4355830): cytochrome c oxidase subunit III [K02262]
  COX4I2 (102726837): cytochrome c oxidase subunit 4 isoform 2, mitochondrial isoform X1 [K02263]
  COX4I1 (102739587): cytochrome c oxidase subunit 4 isoform 1, mitochondrial [K02263]
  COX5A (102737233): cytochrome c oxidase subunit 5A, mitochondrial [K02264]
  102739940: cytochrome c oxidase subunit 5A, mitochondrial [K02264]
  COX5B (102728825): cytochrome c oxidase subunit 5B, mitochondrial isoform X2 [K02265]
  COX6A1 (102726230): cytochrome c oxidase subunit 6A1, mitochondrial [K02266]
  COX6A2 (102729404): cytochrome c oxidase subunit 6A2, mitochondrial [K02266]
  102741669: cytochrome c oxidase subunit 6A1, mitochondrial [K02266]
  102727520: cytochrome c oxidase subunit 6B1-like [K02267]
  COX6B2 (102728289): cytochrome c oxidase subunit 6B2 [K02267]
  COX6B1 (102729372): cytochrome c oxidase subunit 6B1 [K02267]
  102733758: cytochrome c oxidase subunit 6B1-like [K02267]
  102739519: cytochrome c oxidase subunit 6B1-like [K02267]
  102739825: cytochrome c oxidase subunit 6B1-like [K02267]
  115937189: cytochrome c oxidase subunit 6C-like [K02268]
  COX6C (115938872): LOW QUALITY PROTEIN: cytochrome c oxidase subunit 6C-like [K02268]
  COX7A2L (102727179): cytochrome c oxidase subunit 7A-related protein, mitochondrial [K02270]
  102728579: cytochrome c oxidase subunit 7A2, mitochondrial [K02270]
  102735900: LOW QUALITY PROTEIN: cytochrome c oxidase subunit 7A-related protein, mitochondrial-like [K02270]
  COX7A1 (102746063): cytochrome c oxidase subunit 7A1, mitochondrial [K02270]
  COX7A2 (102750117): LOW QUALITY PROTEIN: uncharacterized protein LOC102750117 [K02270]
  COX7B2 (102738272): cytochrome c oxidase subunit 7B2, mitochondrial-like [K02271]
  COX7B (102748999): cytochrome c oxidase subunit 7B, mitochondrial [K02271]
  COX7C (102732026): cytochrome c oxidase subunit 7C, mitochondrial [K02272]
  102751186: cytochrome c oxidase subunit 7C, mitochondrial [K02272]
  102726815: cytochrome c oxidase subunit 8A, mitochondrial-like [K02273]
  102734058: cytochrome c oxidase subunit 8A, mitochondrial-like [K02273]
  COX8A (102746126): cytochrome c oxidase subunit 8A, mitochondrial [K02273]
  NOTCH1 (102747848): neurogenic locus notch homolog protein 1 [K02599]
  PIK3R2 (102726443): phosphatidylinositol 3-kinase regulatory subunit beta [K02649]
  PIK3R3 (102728383): phosphoinositide-3-kinase regulatory subunit alpha/beta/delta [K02649]
  PIK3R1 (102751021): phosphatidylinositol 3-kinase regulatory subunit alpha isoform X1 [K02649]
  102735057: LOW QUALITY PROTEIN: proteasome subunit alpha type-1-like [K02725; EC 3.4.25.1]
  PSMA1 (102744679): proteasome subunit alpha type-1 [K02725; EC 3.4.25.1]
  PSMA2 (102742178): proteasome subunit alpha type-2 [K02726; EC 3.4.25.1]
  PSMA3 (102733407): proteasome subunit alpha type-3 [K02727; EC 3.4.25.1]
  PSMA4 (102728697): proteasome subunit alpha type-4 [K02728; EC 3.4.25.1]
  PSMA5 (102731846): proteasome subunit alpha type-5 [K02729; EC 3.4.25.1]
  PSMA6 (102726186): proteasome subunit alpha type-6 [K02730; EC 3.4.25.1]
  PSMA7 (102726327): proteasome subunit alpha type-7 [K02731; EC 3.4.25.1]
  PSMA8 (102732016): proteasome subunit alpha-type 8 [K02731; EC 3.4.25.1]
  PSMB1 (102732367): proteasome subunit beta type-1 [K02732; EC 3.4.25.1]
  PSMB2 (102750232): proteasome subunit beta type-2 isoform X1 [K02734; EC 3.4.25.1]
  PSMB3 (102738606): proteasome subunit beta type-3 [K02735; EC 3.4.25.1]
  PSMB4 (102741625): proteasome subunit beta type-4 [K02736; EC 3.4.25.1]
  102729420: LOW QUALITY PROTEIN: proteasome subunit beta type-5-like [K02737; EC 3.4.25.1]
  PSMB5 (102734216): proteasome subunit beta type-5 [K02737; EC 3.4.25.1]
  PSMB6 (102726024): proteasome subunit beta type-6 [K02738; EC 3.4.25.1]
  PSMB7 (102743780): proteasome subunit beta type-7 [K02739; EC 3.4.25.1]
  102750967: proteasome subunit beta type-7 [K02739; EC 3.4.25.1]
  PSMD2 (102729219): 26S proteasome non-ATPase regulatory subunit 2 isoform X2 [K03028]
  PSMD4 (102738935): 26S proteasome non-ATPase regulatory subunit 4 isoform X1 [K03029]
  PSMD14 (102742786): 26S proteasome non-ATPase regulatory subunit 14 isoform X1 [K03030]
  PSMD8 (102728548): LOW QUALITY PROTEIN: 26S proteasome non-ATPase regulatory subunit 8 [K03031]
  PSMD1 (102726381): 26S proteasome non-ATPase regulatory subunit 1 [K03032]
  PSMD3 (102732142): 26S proteasome non-ATPase regulatory subunit 3 [K03033]
  PSMD12 (102733625): 26S proteasome non-ATPase regulatory subunit 12 [K03035]
  102737946: LOW QUALITY PROTEIN: 26S proteasome non-ATPase regulatory subunit 12-like [K03035]
  PSMD11 (102727443): 26S proteasome non-ATPase regulatory subunit 11 isoform X1 [K03036]
  PSMD6 (102734157): 26S proteasome non-ATPase regulatory subunit 6 [K03037]
  PSMD7 (102730277): 26S proteasome non-ATPase regulatory subunit 7 [K03038]
  PSMD13 (102745794): 26S proteasome non-ATPase regulatory subunit 13 [K03039]
  PSMC2 (102738766): 26S proteasome regulatory subunit 7 [K03061]
  PSMC1 (102735127): 26S proteasome regulatory subunit 4 [K03062]
  PSMC4 (102742710): 26S proteasome regulatory subunit 6B [K03063]
  102733587: LOW QUALITY PROTEIN: 26S proteasome regulatory subunit 10B-like [K03064]
  PSMC6 (102734962): 26S proteasome regulatory subunit 10B [K03064]
  102730851: 26S proteasome regulatory subunit 6A-like [K03065]
  102738844: LOW QUALITY PROTEIN: 26S proteasome regulatory subunit 6A-like [K03065]
  PSMC3 (102744184): 26S proteasome regulatory subunit 6A [K03065]
  PSMC5 (102740490): 26S proteasome regulatory subunit 8 isoform X1 [K03066]
  GSK3B (102742516): glycogen synthase kinase-3 beta isoform X1 [K03083; EC 2.7.11.26]
  CSNK2A2 (102725600): casein kinase II subunit alpha' isoform X1 [K03097; EC 2.7.11.1]
  CSNK2A1 (102743564): casein kinase II subunit alpha-like [K03097; EC 2.7.11.1]
  102750498: casein kinase II subunit alpha [K03097; EC 2.7.11.1]
  CSNK2B (102738591): casein kinase II subunit beta [K03115]
  TNF (102743506): tumor necrosis factor [K03156]
  EIF2S1 (102735186): eukaryotic translation initiation factor 2 subunit 1 [K03237]
  102731213: heat shock cognate 71 kDa protein [K03283]
  102733887: heat shock 70 kDa protein 1 [K03283]
  HSPA1A (102734190): heat shock 70 kDa protein 1A [K03283]
  102734494: heat shock 70 kDa protein 1-like [K03283]
  102739252: heat shock cognate 71 kDa protein-like [K03283]
  NSUN3 (102743766): LOW QUALITY PROTEIN: tRNA (cytosine(34)-C(5))-methyltransferase, mitochondrial [K03283]
  ND1 (4355832): NADH dehydrogenase subunit 1 [K03878; EC 7.1.1.2]
  ND2 (4355833): NADH dehydrogenase subunit 2 [K03879; EC 7.1.1.2]
  ND3 (4355834): NADH dehydrogenase subunit 3 [K03880; EC 7.1.1.2]
  ND4 (4355835): NADH dehydrogenase subunit 4 [K03881; EC 7.1.1.2]
  ND4L (4355836): NADH dehydrogenase subunit 4L [K03882; EC 7.1.1.2]
  ND5 (4355837): NADH dehydrogenase subunit 5 [K03883; EC 7.1.1.2]
  ND6 (4355838): NADH dehydrogenase subunit 6 [K03884; EC 7.1.1.2]
  NDUFS1 (102745264): NADH-ubiquinone oxidoreductase 75 kDa subunit, mitochondrial [K03934; EC 7.1.1.2]
  NDUFS2 (102733804): NADH dehydrogenase [ubiquinone] iron-sulfur protein 2, mitochondrial [K03935; EC 7.1.1.2]
  102729898: NADH dehydrogenase [ubiquinone] iron-sulfur protein 3, mitochondrial-like [K03936; EC 7.1.1.2]
  NDUFS4 (102742693): NADH dehydrogenase [ubiquinone] iron-sulfur protein 4, mitochondrial [K03937]
  102729172: NADH dehydrogenase [ubiquinone] iron-sulfur protein 5 [K03938]
  102730433: NADH dehydrogenase [ubiquinone] iron-sulfur protein 5 [K03938]
  NDUFS5 (102747596): NADH dehydrogenase [ubiquinone] iron-sulfur protein 5 [K03938]
  102747789: NADH dehydrogenase [ubiquinone] iron-sulfur protein 5-like [K03938]
  102739155: NADH dehydrogenase [ubiquinone] iron-sulfur protein 6, mitochondrial-like [K03939]
  NDUFS6 (102743648): NADH dehydrogenase [ubiquinone] iron-sulfur protein 6, mitochondrial [K03939]
  NDUFS7 (102732922): NADH dehydrogenase [ubiquinone] iron-sulfur protein 7, mitochondrial [K03940; EC 7.1.1.2]
  NDUFS8 (102729075): NADH dehydrogenase [ubiquinone] iron-sulfur protein 8, mitochondrial isoform X1 [K03941; EC 7.1.1.2]
  NDUFV1 (102730280): NADH dehydrogenase [ubiquinone] flavoprotein 1, mitochondrial [K03942; EC 7.1.1.2]
  NDUFV2 (102741816): NADH dehydrogenase [ubiquinone] flavoprotein 2, mitochondrial isoform X1 [K03943; EC 7.1.1.2]
  NDUFV3 (102739777): serine/arginine repetitive matrix protein 2-like isoform X1 [K03944]
  102750788: serine/arginine repetitive matrix protein 2-like [K03944]
  102729606: NADH dehydrogenase [ubiquinone] 1 alpha subcomplex subunit 1 [K03945]
  NDUFA2 (102732855): NADH dehydrogenase [ubiquinone] 1 alpha subcomplex subunit 2 [K03946]
  NDUFA3 (102737691): NADH dehydrogenase [ubiquinone] 1 alpha subcomplex subunit 3 [K03947]
  COXFA4L2 (102726008): NADH dehydrogenase [ubiquinone] 1 alpha subcomplex subunit 4-like 2 [K03948]
  102730680: cytochrome c oxidase subunit NDUFA4 [K03948]
  102738817: cytochrome c oxidase subunit NDUFA4 [K03948]
  COXFA4 (102741154): cytochrome c oxidase subunit NDUFA4 [K03948]
  NDUFA5 (102734122): NADH dehydrogenase [ubiquinone] 1 alpha subcomplex subunit 5 isoform X1 [K03949]
  102736299: NADH dehydrogenase [ubiquinone] 1 alpha subcomplex subunit 5-like isoform X1 [K03949]
  102750335: NADH dehydrogenase [ubiquinone] 1 alpha subcomplex subunit 5-like [K03949]
  NDUFA6 (102739680): NADH dehydrogenase [ubiquinone] 1 alpha subcomplex subunit 6 [K03950]
  102725676: NADH dehydrogenase [ubiquinone] 1 alpha subcomplex subunit 8 [K03952]
  NDUFA8 (102748935): NADH dehydrogenase [ubiquinone] 1 alpha subcomplex subunit 8-like [K03952]
  NDUFA9 (102739508): NADH dehydrogenase [ubiquinone] 1 alpha subcomplex subunit 9, mitochondrial [K03953]
  NDUFA10 (102737532): NADH dehydrogenase [ubiquinone] 1 alpha subcomplex subunit 10, mitochondrial [K03954]
  NDUFAB1 (102736337): acyl carrier protein, mitochondrial [K03955]
  NDUFA11 (102745837): NADH dehydrogenase [ubiquinone] 1 alpha subcomplex subunit 11 [K03956]
  102729262: LOW QUALITY PROTEIN: NADH dehydrogenase [ubiquinone] 1 beta subcomplex subunit 2, mitochondrial-like [K03958]
  NDUFB2 (102748548): NADH dehydrogenase [ubiquinone] 1 beta subcomplex subunit 2, mitochondrial [K03958]
  NDUFB3 (102744463): NADH dehydrogenase [ubiquinone] 1 beta subcomplex subunit 3 [K03959]
  NDUFB4 (102750139): NADH dehydrogenase [ubiquinone] 1 beta subcomplex subunit 4 [K03960]
  NDUFB5 (102735313): NADH dehydrogenase [ubiquinone] 1 beta subcomplex subunit 5, mitochondrial [K03961]
  NDUFB6 (102728558): NADH dehydrogenase [ubiquinone] 1 beta subcomplex subunit 6 [K03962]
  NDUFB7 (102741696): NADH dehydrogenase [ubiquinone] 1 beta subcomplex subunit 7 [K03963]
  NDUFB8 (102743373): NADH dehydrogenase [ubiquinone] 1 beta subcomplex subunit 8, mitochondrial [K03964]
  NDUFB9 (102746787): NADH dehydrogenase [ubiquinone] 1 beta subcomplex subunit 9 [K03965]
  NDUFB10 (102737068): NADH dehydrogenase [ubiquinone] 1 beta subcomplex subunit 10 [K03966]
  NDUFC1 (102735483): NADH dehydrogenase [ubiquinone] 1 subunit C1, mitochondrial [K03967]
  NDUFC2 (102726721): NADH dehydrogenase [ubiquinone] 1 subunit C2 [K03968]
  C1QA (102731788): complement C1q subcomponent subunit A [K03986]
  C1QB (102732686): complement C1q subcomponent subunit B [K03987]
  C1QC (102732382): complement C1q subcomponent subunit C [K03988]
  C5 (102729346): complement C5 [K03994]
  C6 (102749704): complement component 6 [K03995]
  C7 (102750291): complement component 7 [K03996]
  C8A (102748975): complement component 8 subunit alpha [K03997]
  C8B (102750453): complement component 8 subunit beta [K03998]
  C8G (102736134): complement component 8 subunit gamma [K03999]
  C9 (102734358): complement component 9 [K04000]
  PRKACB (102729236): cAMP-dependent protein kinase catalytic subunit beta isoform X1 [K04345; EC 2.7.11.11]
  PRKACA (102735449): cAMP-dependent protein kinase catalytic subunit alpha isoform X1 [K04345; EC 2.7.11.11]
  PPP3CC (102739246): serine/threonine-protein phosphatase 2B catalytic subunit gamma isoform [K04348; EC 3.1.3.16]
  PPP3CB (102743467): serine/threonine-protein phosphatase 2B catalytic subunit beta isoform [K04348; EC 3.1.3.16]
  PPP3CA (102747867): serine/threonine-protein phosphatase 2B catalytic subunit alpha isoform isoform X1 [K04348; EC 3.1.3.16]
  MAPK1 (102727849): mitogen-activated protein kinase 1 [K04371; EC 2.7.11.24]
  MAPK3 (102730012): mitogen-activated protein kinase 3 [K04371; EC 2.7.11.24]
  ATF4 (102744591): cyclic AMP-dependent transcription factor ATF-4 [K04374]
  IL1A (102740423): interleukin-1 alpha isoform X1 [K04383]
  RAC1 (102733229): ras-related C3 botulinum toxin substrate 1 [K04392]
  CASP9 (102725545): caspase-9-like [K04399; EC 3.4.22.62]
  MAPK10 (102733548): mitogen-activated protein kinase 10 isoform X1 [K04440; EC 2.7.11.24]
  MAPK8 (102739504): mitogen-activated protein kinase 8 isoform X1 [K04440; EC 2.7.11.24]
  MAPK12 (102725695): mitogen-activated protein kinase 12 [K04441; EC 2.7.11.24]
  MAPK11 (102738377): mitogen-activated protein kinase 11 [K04441; EC 2.7.11.24]
  MAPK14 (102746987): mitogen-activated protein kinase 14 isoform X1 [K04441; EC 2.7.11.24]
  MAPK13 (115942902): mitogen-activated protein kinase 13 [K04441; EC 2.7.11.24]
  ATF2 (102746508): cyclic AMP-dependent transcription factor ATF-2 isoform X1 [K04450]
  DDIT3 (102740266): DNA damage-inducible transcript 3 protein [K04452]
  IL1B (102739919): interleukin-1 beta [K04519]
  SOD1 (102750662): superoxide dismutase [Cu-Zn] [K04565; EC 1.15.1.1]
  102743671: caspase-12-like isoform X1 [K04741; EC 3.4.22.-]
  CACNA1D (102731073): voltage-dependent L-type calcium channel subunit alpha-1D [K04851]
  CACNA1F (102742095): voltage-dependent L-type calcium channel subunit alpha-1F isoform X1 [K04853]
  CACNA1S (102745809): LOW QUALITY PROTEIN: voltage-dependent L-type calcium channel subunit alpha-1S [K04857]
  ITPR1 (102739407): inositol 1,4,5-trisphosphate receptor type 1 [K04958]
  ITPR2 (102735685): inositol 1,4,5-trisphosphate receptor type 2 [K04959]
  ITPR3 (102745629): inositol 1,4,5-trisphosphate receptor type 3 [K04960]
  RYR1 (102738593): ryanodine receptor 1 [K04961]
  RYR2 (102729122): ryanodine receptor 2 [K04962]
  RYR3 (102732355): ryanodine receptor 3 [K04963]
  GRIN1 (102729649): glutamate receptor ionotropic, NMDA 1 isoform X1 [K05208]
  GRIN2A (102749455): glutamate receptor ionotropic, NMDA 2A [K05209]
  GRIN2B (102736063): glutamate receptor ionotropic, NMDA 2B [K05210]
  GRIN2C (102745823): glutamate receptor ionotropic, NMDA 2C [K05211]
  GRIN2D (102748893): glutamate receptor ionotropic, NMDA 2D [K05212]
  GRIN3A (102732929): glutamate receptor ionotropic, NMDA 3A isoform X3 [K05213]
  GRIN3B (102735794): LOW QUALITY PROTEIN: glutamate receptor ionotropic, NMDA 3B [K05214]
  IL6 (102745902): interleukin-6 isoform X1 [K05405]
  PRNP (102729876): major prion protein [K05634]
  LAMC1 (102749714): laminin, gamma 1 [K05635]
  FYN (102731161): tyrosine-protein kinase Fyn [K05703; EC 2.7.10.2]
  VDAC1 (102734457): voltage-dependent anion-selective channel protein 1 [K05862]
  102751218: voltage-dependent anion-selective channel protein 1-like [K05862]
  SLC25A5 (102734685): ADP/ATP translocase 2 [K05863]
  SLC25A4 (102737381): ADP/ATP translocase 1 [K05863]
  SLC25A31 (102745503): ADP/ATP translocase 4 [K05863]
  SLC25A6 (102750278): ADP/ATP translocase 3 [K05863]
  CREB1 (102748542): cyclic AMP-responsive element-binding protein 1 isoform X1 [K05870]
  102730196: protein kinase C delta type [K06068; EC 2.7.11.13]
  PRKCD (102751076): protein kinase C delta type [K06068; EC 2.7.11.13]
  PPP3R2 (102732630): calcineurin subunit B type 2 [K06268]
  PPP3R1 (102749914): calcineurin subunit B type 1 [K06268]
  CAV1 (102735128): caveolin 1 [K06278]
  NCAM2 (102725745): neural cell adhesion molecule 2 isoform X1 [K06491]
  115941587: neural cell adhesion molecule 1-like [K06491]
  ADRM1 (102727548): proteasomal ubiquitin receptor ADRM1 [K06691]
  PSMD9 (102743539): 26S proteasome non-ATPase regulatory subunit 9 isoform X1 [K06693]
  102729798: LOW QUALITY PROTEIN: tubulin alpha-1A chain [K07374]
  102731290: tubulin alpha-8 chain [K07374]
  TUBA8 (102731699): tubulin alpha-8 chain isoform X1 [K07374]
  102739419: tubulin alpha-3 chain [K07374]
  102739727: tubulin alpha-3 chain [K07374]
  102742040: tubulin alpha-1C chain [K07374]
  102743405: LOW QUALITY PROTEIN: tubulin alpha chain-like [K07374]
  TUBA4A (102746509): tubulin alpha-4A chain [K07374]
  TUBAL3 (102749267): tubulin alpha chain-like 3 isoform X2 [K07374]
  102725609: tubulin beta-2B chain-like [K07375]
  TUBB2B (102726107): tubulin beta-2B chain [K07375]
  TUBB (102731055): tubulin beta chain [K07375]
  TUBB4A (102732430): tubulin beta-4A chain [K07375]
  TUBB4B (102733681): tubulin beta-4B chain [K07375]
  TUBB3 (102734540): tubulin beta-3 chain [K07375]
  102742056: LOW QUALITY PROTEIN: tubulin beta chain-like [K07375]
  TUBB6 (102743884): tubulin beta-6 chain isoform X1 [K07375]
  TUBB1 (102745281): tubulin beta-1 chain [K07375]
  RAC2 (102731700): ras-related C3 botulinum toxin substrate 2 isoform X1 [K07860]
  CYBA (102748960): cytochrome b-245 light chain isoform X2 [K08009]
  NCF2 (102750007): neutrophil cytosol factor 2 [K08010]
  NCF1 (102735304): neutrophil cytosol factor 1 [K08011]
  NCF4 (102744191): neutrophil cytosol factor 4 isoform X2 [K08012]
  102725978: cytochrome c [K08738]
  102726669: cytochrome c [K08738]
  CYCS (102750923): cytochrome c [K08738]
  EIF2AK3 (102733786): eukaryotic translation initiation factor 2-alpha kinase 3 [K08860; EC 2.7.11.1]
  CREB3L2 (102735888): cyclic AMP-responsive element-binding protein 3-like protein 2 [K09048]
  CREB3 (102743115): cyclic AMP-responsive element-binding protein 3 isoform X1 [K09048]
  CREB3L4 (102744352): cyclic AMP-responsive element-binding protein 3-like protein 4 isoform X1 [K09048]
  CREB3L3 (102746287): cyclic AMP-responsive element-binding protein 3-like protein 3 isoform X2 [K09048]
  CREB3L1 (102750583): cyclic AMP-responsive element-binding protein 3-like protein 1 [K09048]
  ATF6B (102746490): cyclic AMP-dependent transcription factor ATF-6 beta [K09049]
  EGR1 (102748067): early growth response protein 1 [K09203]
  HSPA5 (102744669): endoplasmic reticulum chaperone BiP [K09490; EC 5.6.1.10]
  STIP1 (102727353): stress-induced-phosphoprotein 1 [K09553]
  PPIF (102744216): peptidyl-prolyl cis-trans isomerase F, mitochondrial [K09565; EC 5.2.1.8]
  KIF5A (102729153): kinesin heavy chain isoform X1 [K10396; EC 5.6.1.3]
  KIF5C (102730586): kinesin heavy chain [K10396; EC 5.6.1.3]
  KIF5B (102739192): kinesin-1 heavy chain [K10396; EC 5.6.1.3]
  KLC3 (102729747): kinesin light chain 3 [K10407]
  KLC2 (102736693): kinesin light chain 2 [K10407]
  KLC4 (102737687): kinesin light chain 4 isoform X2 [K10407]
  KLC1 (102747438): kinesin light chain 1 isoform X5 [K10407]
  SEM1 (102746580): 26S proteasome complex subunit SEM1 [K10881]
  NDUFB11 (102732163): NADH dehydrogenase [ubiquinone] 1 beta subcomplex subunit 11, mitochondrial [K11351]
  NDUFA12 (102736701): NADH dehydrogenase [ubiquinone] 1 alpha subcomplex subunit 12 [K11352]
  NDUFA13 (102735213): NADH dehydrogenase [ubiquinone] 1 alpha subcomplex subunit 13 [K11353]
  CCL5 (102740920): C-C motif chemokine 5 [K12499]
  CAV2 (102734825): caveolin 2 [K12958]
  CAV3 (102726290): caveolin 3 [K12959]
  VDAC2 (102747348): voltage-dependent anion-selective channel protein 2 [K15040]
  VDAC3 (102725835): voltage-dependent anion-selective channel protein 3 isoform X1 [K15041]
  MCU (102742377): calcium uniporter protein, mitochondrial [K20858]
  CYBB (102730373): cytochrome b-245 heavy chain [K21421; EC 1.-.-.-]

Name of this pathway: Prion disease - Leptonychotes weddellii (Weddell seal)
KEGG pathway lww05020
Class: Human Diseases > Neurodegenerative disease
